Clusters of the STRING functional association network
Organism: Klebsiella oxytoca

Mixed, incl. SNARE associated Golgi protein, and CDP-alcohol phosphatidyltransferase: rodZ, hisS, AKL35067.1, AKL36787.1, AKL36788.1, AKL36789.1, AKL36790.1, AKL36791.1, AKL36792.1, AKL38893.1, ynjF
SNARE associated Golgi protein, and ATP-binding cassette (ABC) transporter complex, substrate-binding subunit-containing: AKL36787.1, AKL36788.1, AKL36790.1, AKL36791.1, AKL36792.1
Hydrogen peroxide, and Peroxiredoxin, C-terminal: sodA, AKL35290.1, katG, katE, ahpF, ahpC
Mixed, incl. FAD-NAD(P)-binding, and Glutathione S-transferase, C-terminal domain: yiaW, yibH_1, AKL33864.1, AKL38851.1, AKL36730.1, AKL38039.1, AKL38525.1
Trehalase, and Amino acid permease: AKL38765.1, AKL34309.1, AKL34310.1, ygjI_2, ygjH
Pilus, and Pili assembly chaperone PapD, C-terminal domain: AKL33418.1, AKL38720.1, AKL33419.1, AKL38729.1, AKL33605.1, fimA_5, AKL38730.1, sfaA_2, AKL33708.1, AKL33709.1, AKL33710.1, AKL34351.1, papD_1, AKL34353.1, smfA_1, AKL34542.1, AKL34543.1, AKL38776.1, AKL34544.1, AKL34545.1, AKL38778.1, AKL34578.1, AKL34579.1, AKL34580.1, AKL38779.1, AKL34581.1, fimA, AKL38790.1, AKL34878.1, AKL34879.1, fimH_2, fimG_4, AKL35523.1, AKL35524.1, AKL35525.1, fimA_6, fimA-2, sfaG, fimC_7, AKL35865.1, AKL35866.1, fimG_4-2, AKL35946.1, AKL35947.1, fimC_8, AKL35949.1, AKL36245.1, papD_2, AKL36591.1, AKL36593.1, AKL36594.1, papH_1, AKL38111.1, AKL38112.1, AKL38598.1, AKL38978.1, AKL38628.1, AKL38629.1, AKL38630.1, AKL38981.1
Fimbrial usher porin activity, and Pili assembly chaperone PapD, C-terminal domain: AKL33418.1, AKL38720.1, AKL33419.1, AKL38729.1, AKL33605.1, fimA_5, AKL38730.1, sfaA_2, AKL33708.1, AKL33709.1, AKL33710.1, AKL34542.1, AKL34543.1, AKL38776.1, AKL34544.1, AKL34545.1, AKL38790.1, AKL34878.1, AKL34879.1, fimA-2, sfaG, fimC_7, AKL35865.1, AKL35866.1, fimG_4-2, AKL35946.1, AKL35947.1, fimC_8, AKL35949.1, AKL36245.1, papD_2, AKL36591.1, AKL36593.1, AKL36594.1, papH_1, AKL38111.1, AKL38112.1, AKL38598.1, AKL38978.1, AKL38628.1, AKL38629.1, AKL38630.1, AKL38981.1
Fimbrial usher porin activity, and Pili assembly chaperone PapD, C-terminal domain: AKL33418.1, AKL38720.1, AKL33419.1, AKL38729.1, AKL33605.1, fimA_5, AKL38730.1, sfaA_2, AKL33708.1, AKL33709.1, AKL33710.1, AKL34542.1, AKL34543.1, AKL38776.1, AKL34544.1, AKL34545.1, AKL38790.1, AKL34878.1, AKL34879.1, fimA-2, AKL35946.1, AKL35947.1, fimC_8, AKL35949.1, AKL36245.1, papD_2, AKL36591.1, AKL36593.1, AKL36594.1, papH_1, AKL38111.1, AKL38112.1, AKL38598.1, AKL38978.1, AKL38628.1, AKL38629.1, AKL38630.1, AKL38981.1
Fimbrial usher porin activity, and Pili assembly chaperone PapD, C-terminal domain: AKL33418.1, AKL38720.1, AKL33419.1, AKL38729.1, AKL33605.1, fimA_5, AKL38730.1, sfaA_2, AKL33708.1, AKL33709.1, AKL33710.1, AKL38790.1, AKL34878.1, AKL34879.1, fimA-2, AKL35946.1, AKL35947.1, fimC_8, AKL35949.1, AKL36245.1, papD_2, AKL36591.1, AKL36593.1, AKL36594.1, papH_1, AKL38111.1, AKL38112.1, AKL38598.1, AKL38978.1, AKL38628.1, AKL38629.1, AKL38630.1, AKL38981.1
PapC C-terminal domain, and Pili assembly chaperone PapD, C-terminal domain: AKL38729.1, AKL33605.1, fimA_5, AKL38730.1, sfaA_2, AKL33708.1, AKL33709.1, AKL33710.1, AKL38790.1, AKL34878.1, AKL34879.1, fimA-2, AKL38111.1, AKL38112.1, AKL38598.1, AKL38978.1, AKL38628.1, AKL38629.1, AKL38630.1, AKL38981.1
Fimbrial usher porin activity, and Pili assembly chaperone PapD, C-terminal domain: sfaA_2, AKL33708.1, AKL33709.1, AKL38790.1, AKL34878.1, AKL34879.1, fimA-2, AKL38628.1, AKL38629.1, AKL38630.1, AKL38981.1
Fimbrial usher porin activity, and Pili assembly chaperone PapD, C-terminal domain: fimA-2, AKL38628.1, AKL38629.1, AKL38630.1, AKL38981.1
Fimbrium biogenesis, and Pili assembly chaperone PapD, C-terminal domain: AKL38730.1, AKL33710.1, AKL38111.1, AKL38112.1, AKL38598.1, AKL38978.1
Fimbrial usher porin activity, and Pili assembly chaperone PapD, C-terminal domain: AKL36245.1, papD_2, AKL36591.1, AKL36593.1, AKL36594.1, papH_1
Mixed, incl. Cellular response to oxygen levels, and PapC C-terminal domain: AKL34542.1, AKL34543.1, AKL38776.1, AKL34544.1, AKL34545.1
Fimbrial usher porin activity, and Pili assembly chaperone PapD, C-terminal domain: sfaG, fimC_7, AKL35865.1, AKL35866.1, fimG_4-2
FimH, mannose binding, and Pilus: AKL38778.1, AKL34578.1, AKL34579.1, AKL34580.1, AKL38779.1, AKL34581.1, fimA, fimH_2, fimG_4, AKL35523.1, AKL35524.1, AKL35525.1, fimA_6
Fimbrial protein, and Fimbrium biogenesis: AKL34579.1, AKL34580.1, AKL38779.1, AKL34581.1, fimA
Mixed, incl. FimH, mannose binding, and Fimbrium biogenesis: fimH_2, fimG_4, AKL35523.1, AKL35524.1, AKL35525.1
Fimbrium biogenesis, and Pilus: AKL38440.1, AKL38441.1, AKL38442.1, AKL38443.1, AKL38444.1
Fimbrium biogenesis, and Pilus: AKL34593.1, focC_1, AKL34595.1, AKL34596.1, AKL34597.1
O-Antigen ligase, and Fimbrial protein: AKL38727.1, AKL33602.1, AKL33603.1, AKL33604.1, AKL38728.1
Mixed, incl. Mannose binding, and Fimbrium biogenesis: fim_1, fimC_5, AKL35271.1, AKL35272.1, AKL35273.1
Protein of unknown function (DUF1120), and PapC N-terminal domain: AKL34621.1, AKL34622.1, AKL34623.1, AKL34624.1, AKL34625.1
Selenoprotein, putative , and Carbon starvation protein CstA: AKL37539.1, AKL37540.1, yjiY, AKL38338.1, yjiA_2
Pilus, and E-set like domain: AKL37618.1, AKL37619.1, AKL37620.1, AKL37621.1, AKL37622.1, matC_3, AKL37905.1, AKL37906.1, AKL37907.1, matC_4, AKL37909.1, AKL37910.1, AKL38110.1, AKL38113.1, AKL38114.1, AKL38115.1, AKL38116.1
Mixed, incl. Fimbrillin MatB, and E-set like domain: AKL37618.1, AKL37619.1, AKL37620.1, AKL37621.1, AKL37622.1, matC_3, AKL37905.1, AKL37906.1, AKL37907.1, matC_4, AKL37909.1, AKL37910.1
Mixed, incl. Fimbrillin MatB, and E-set like domain: AKL37619.1, AKL37620.1, AKL37621.1, AKL37622.1, matC_3
Mixed, incl. Fimbrium, and E-set like domain: AKL37905.1, AKL37906.1, AKL37907.1, matC_4, AKL37909.1
Fimbrial protein: AKL38110.1, AKL38113.1, AKL38114.1, AKL38115.1, AKL38116.1
Mixed, incl. FaeA-like protein, and Domain amino terminal to FKBP-type peptidyl-prolyl isomerase: AKL36584.1, AKL38883.1, AKL36585.1, AKL36586.1, AKL36588.1, AKL36589.1, AKL36590.1, smfA_2
Haloacid dehalogenase-like hydrolase, and Pyridine-containing compound catabolic process: AKL33719.1, AKL37304.1, AKL37355.1, AKL37382.1, cof_1
Mostly uncharacterized, incl. Extracellular region, and Phosphorelay signal transduction system: AKL33747.1, AKL33748.1, nepI, AKL34487.1, AKL34488.1, AKL34489.1, AKL34490.1, AKL34491.1, AKL34912.1, AKL34923.1, AKL35200.1, rbn, AKL35283.1, AKL35284.1, AKL35285.1, AKL35286.1, AKL35287.1, AKL38833.1, AKL35894.1, AKL36214.1, sdaC_1, AKL36557.1, AKL36558.1, pgtC, AKL36560.1, AKL37325.1, AKL37547.1, cadB, AKL37663.1, chiA, AKL38134.1, AKL38135.1, AKL38247.1, AKL38248.1, AKL38249.1, AKL38250.1, AKL38961.1, yaaI, AKL38254.1, yaaH, AKL38368.1, AKL38369.1, AKL38370.1, AKL38371.1, AKL38373.1, AKL38374.1, AKL38375.1, AKL38411.1, symE-2, AKL38412.1, AKL38449.1, AKL38450.1, AKL38451.1, AKL38452.1, AKL38453.1, AKL38454.1
Mostly uncharacterized, incl. Phosphorelay signal transduction system, and Repeats in polycystic kidney disease 1 (PKD1) and other proteins: AKL33747.1, AKL33748.1, nepI, AKL34487.1, AKL34488.1, AKL34489.1, AKL34490.1, AKL34491.1, AKL34912.1, AKL34923.1, AKL35200.1, AKL35283.1, AKL35284.1, AKL35285.1, AKL35286.1, AKL35287.1, AKL38833.1, AKL35894.1, AKL36214.1, sdaC_1, AKL36557.1, AKL36558.1, pgtC, AKL36560.1, AKL37325.1, AKL37547.1, cadB, AKL37663.1, chiA, AKL38134.1, AKL38135.1, AKL38247.1, AKL38248.1, AKL38249.1, AKL38961.1, AKL38368.1, AKL38369.1, AKL38370.1, AKL38371.1, AKL38373.1, AKL38374.1, AKL38375.1, AKL38449.1, AKL38450.1, AKL38451.1, AKL38452.1, AKL38453.1, AKL38454.1
Mostly uncharacterized, incl. Repeats in polycystic kidney disease 1 (PKD1) and other proteins, and Phosphorelay signal transduction system: AKL33747.1, AKL33748.1, nepI, AKL34487.1, AKL34488.1, AKL34489.1, AKL34490.1, AKL34491.1, AKL34912.1, AKL34923.1, AKL35200.1, AKL35283.1, AKL35284.1, AKL35285.1, AKL35286.1, AKL35287.1, AKL38833.1, AKL35894.1, AKL36214.1, sdaC_1, AKL36557.1, AKL36558.1, pgtC, AKL36560.1, AKL37325.1, AKL37547.1, cadB, AKL37663.1, chiA, AKL38134.1, AKL38135.1, AKL38247.1, AKL38248.1, AKL38249.1, AKL38961.1, AKL38449.1, AKL38450.1, AKL38451.1, AKL38452.1, AKL38453.1, AKL38454.1
Mostly uncharacterized, incl. PLD-like domain, and Lysozyme inhibitor LprI: AKL33747.1, AKL33748.1, nepI, AKL34487.1, AKL34488.1, AKL34489.1, AKL34490.1, AKL34491.1, AKL34912.1, AKL34923.1, AKL35200.1, AKL38833.1, AKL36214.1, sdaC_1, AKL36557.1, AKL36558.1, pgtC, AKL36560.1, AKL37325.1, AKL38449.1, AKL38450.1, AKL38451.1, AKL38452.1, AKL38453.1, AKL38454.1
Mostly uncharacterized, incl. PLD-like domain, and Lysozyme inhibitor LprI: AKL34487.1, AKL34488.1, AKL34489.1, AKL34490.1, AKL34491.1, AKL34912.1, AKL34923.1, AKL35200.1, AKL38833.1, AKL36214.1, AKL37325.1, AKL38449.1, AKL38450.1, AKL38451.1, AKL38452.1, AKL38453.1, AKL38454.1
Mostly uncharacterized, incl. PLD-like domain, and Autotransporter beta-domain: AKL34912.1, AKL34923.1, AKL38833.1, AKL36214.1, AKL37325.1, AKL38449.1, AKL38450.1, AKL38451.1, AKL38452.1, AKL38453.1, AKL38454.1
Mixed, incl. Lon protease (S16) C-terminal proteolytic domain, and Ribosomal large subunit binding: AKL38449.1, AKL38451.1, AKL38452.1, AKL38453.1, AKL38454.1
Mixed, incl. Homologous recombination, and DNA repair complex: AKL33487.1, uvrD, rep, priA, polA, dnaA, dnaN, recF, ligB, xni, mutS, recA, recX, recO, AKL35084.1, hda, ligA, AKL35325.1, sbcB, uvrC, aspS, yebC, ruvC, ruvA, ruvB, exoX, holE, dinG_1, AKL36161.1, topA, AKL36777.1, topB, mfd, holB, AKL37193.1, dinG, uvrB, holA, AKL37682.1, ybcJ, recR, ybaB, dnaX, ybaN, sbcD, sbcC, rdgC, dnaQ, rnhA, dnaE, rnhB, radA, holD, holC, mutL, ssb, uvrA
